Selenocysteinyl-tRNA(Sec) biosynthesis in Sphaerimonospora thailandensis

Class: Aminoacyl-tRNA biosynthesis. Proteins placed by automatic annotation (unreviewed entries).

Sub-pathway: L-seryl-tRNA(Sec) from L-serine and tRNA(Sec)
Step 1 of 1: serine--tRNA ligase (EC 6.1.1.11). Genes: serS (Mth01_54730, A0A8J3W2G0)
  tRNA(Ser) + L-serine + ATP = L-seryl-tRNA(Ser) + AMP + diphosphate + H(+) [RHEA:12292]
  tRNA(Sec) + L-serine + ATP = L-seryl-tRNA(Sec) + AMP + diphosphate + H(+) [RHEA:42580]

Sub-pathway: selenocysteinyl-tRNA(Sec) from L-seryl-tRNA(Sec) (bacterial route)
Step 1 of 1: L-seryl-tRNA(Sec) selenium transferase (EC 2.9.1.1). Genes: selA (Mth01_33030, A0A8J3RA14)
  L-seryl-tRNA(Sec) + selenophosphate + H(+) = L-selenocysteinyl-tRNA(Sec) + phosphate [RHEA:22728]
